Pyruvate fermentation in Siculibacillus lacustris

Class: Fermentation. Proteins placed by automatic annotation (unreviewed entries).

Sub-pathway: formate from pyruvate
Step 1 of 1: formate C-acetyltransferase (EC 2.3.1.54). Genes: pflB (EYW49_22310, A0A4Q9VCP5)
  formate + acetyl-CoA = pyruvate + CoA [RHEA:11844]
